# Lipid metabolism > phytosterol biosynthesis > plant sterol pathway > cyclopropylsterol isomerase (CPI)

Organism: Prasinoderma coloniale
Source: MapMan bin assignment (PLAZA 5.0)

Genes assigned to this bin (1):
- PRCOL_00007276

Identifier: 5.5.1.8
Parent bin: Lipid metabolism > phytosterol biosynthesis > plant sterol pathway
